Carbohydrate-active enzymes of one genome, by CAZy family (locus or protein name [GenBank protein]).
Glycoside Hydrolases (GH) in 12 proteins; GlycosylTransferases (GT) in 64 proteins; Polysaccharide Lyases (PL) in 2 proteins; Carbohydrate Esterases (CE) in 2 proteins; Carbohydrate-Binding Modules (CBM) in 4 proteins

GH3 (1): DESAM_21675 [CCN99945.1]
GH23 (1): DESAM_22815 [CCO01075.1]
GH23+CBM50+CBM50+CBM50 (1): DESAM_20742 [CCN99022.1]
GH57 (2): DESAM_21319 [CCN99589.1]; DESAM_22256 [CCO00516.1]
GH77 (1): DESAM_23078 (MalQ) [CCO01338.1]
GH102 (2): DESAM_21720 [CCN99990.1]; DESAM_22077 [CCO00337.1]
GH103 (1): DESAM_22716 (fragment) [CCO00976.1]
GHnc (1): DESAM_22895 [CCO01155.1]
GT1 (3): DESAM_22434 [CCO00694.1]; DESAM_22430 [CCO00690.1]; DESAM_22429 [CCO00689.1]
GT2 (16): DESAM_20300 [CCN98584.1]; DESAM_20905 [CCN99185.1]; DESAM_21693 [CCN99963.1]; DESAM_21943 [CCO00209.1]; DESAM_20301 [CCN98585.1]; DESAM_20382 [CCN98662.1]; DESAM_22651 [CCO00911.1]; DESAM_21141 [CCN99415.1]; DESAM_23195 [CCO01455.1]; DESAM_10216 (YfdH) [CCN98190.1]; DESAM_22713 [CCO00973.1]; DESAM_21032 [CCN99306.1]; DESAM_21645 [CCN99915.1]; DESAM_21268 [CCN99542.1]; DESAM_20700 [CCN98980.1]; DESAM_23082 [CCO01342.1]
GT2+GT4 (1): DESAM_20350 [CCN98634.1]
GT4 (20): DESAM_10266 [CCN98240.1]; DESAM_22201 [CCO00461.1]; DESAM_21449 [CCN99719.1]; DESAM_20961 [CCN99241.1]; DESAM_20697 [CCN98977.1]; DESAM_22432 [CCO00692.1]; DESAM_21835 [CCO00101.1]; DESAM_22642 [CCO00902.1]; DESAM_20840 [CCN99120.1]; DESAM_22714 [CCO00974.1]; DESAM_20383 [CCN98663.1]; DESAM_20134 [CCN98418.1]; DESAM_22927 [CCO01187.1]; DESAM_22431 [CCO00691.1]; DESAM_20841 [CCN99121.1]; DESAM_22570 [CCO00830.1]; DESAM_21020 [CCN99294.1]; DESAM_20952 [CCN99232.1]; DESAM_20953 [CCN99233.1]; DESAM_20290 [CCN98574.1]
GT5 (1): DESAM_21648 (GlgA) [CCN99918.1]
GT9 (6): DESAM_21566 [CCN99836.1]; DESAM_10099 [CCN98073.1]; DESAM_20907 [CCN99187.1]; DESAM_21613 [CCN99883.1]; DESAM_22289 [CCO00549.1]; DESAM_20345 [CCN98629.1]
GT19 (1): DESAM_21663 (LpxB) [CCN99933.1]
GT26 (1): DESAM_21022 [CCN99296.1]
GT28 (1): DESAM_20210 (MurG) [CCN98494.1]
GT30 (1): DESAM_21657 [CCN99927.1]
GT35 (3): DESAM_22043 (GlgP) [CCO00303.1]; DESAM_20409 (GlgP) [CCN98689.1]; DESAM_23096 (GlgP) [CCO01356.1]
GT51 (2): DESAM_22468 [CCO00728.1]; DESAM_20186 [CCN98470.1]
GT66 (1): DESAM_20911 [CCN99191.1]
GT83 (2): DESAM_10153 [CCN98127.1]; DESAM_20627 [CCN98907.1]
GT139 (1): DESAM_10261 [CCN98235.1]
GTnc (3): DESAM_21310 [CCN99580.1]; DESAM_22928 [CCO01188.1]; DESAM_20349 [CCN98633.1]
PL12 (1): DESAM_22567 [CCO00827.1]
PLnc (1): DESAM_22558 [CCO00818.1]
CE9 (1): DESAM_21119 (NagA) [CCN99393.1]
CE11 (1): DESAM_22699 (LpxC) [CCO00959.1]
CBM48+GH13 (2): DESAM_21650 (GlgB) [CCN99920.1]; DESAM_23077 [CCO01337.1]
CBM50 (1): DESAM_20821 [CCN99101.1]

Name of this entry: Maridesulfovibrio hydrothermalis sp nov AM13.